L-isoleucine biosynthesis in Paracoccus sulfuroxidans

Class: Amino-acid biosynthesis. Proteins placed by automatic annotation (unreviewed entries).

Sub-pathway: 2-oxobutanoate from L-threonine
Step 1 of 1: threonine ammonia-lyase (EC 4.3.1.19). Genes: ilvA (IQ24_03265, A0A562NG36)
  L-threonine = 2-oxobutanoate + NH4(+) [RHEA:22108]

Sub-pathway: 2-oxobutanoate from pyruvate
Step 1 of 3: (R)-citramalate synthase (EC 2.3.3.21). Genes: IQ24_00143 (A0A562P0S1)
  pyruvate + acetyl-CoA + H2O = (3R)-citramalate + CoA + H(+) [RHEA:19045]

Sub-pathway: L-isoleucine from 2-oxobutanoate
Step 1 of 4: acetolactate synthase (EC 2.2.1.6). Genes: IQ24_01621 (A0A562NSE0), IQ24_01620 (A0A562NSR8)
  2 pyruvate + H(+) = (2S)-2-acetolactate + CO2 [RHEA:25249]
Step 2 of 4: ketol-acid reductoisomerase (NADP(+)) (EC 1.1.1.86); ketol-acid reductoisomerase [NAD(P)(+)] (EC 1.1.1.383). Genes: ilvC (IQ24_00566, A0A562NXG3)
  (2R)-2,3-dihydroxy-3-methylbutanoate + NADP(+) = (2S)-2-acetolactate + NADPH + H(+) [RHEA:22068]
  (2R,3R)-2,3-dihydroxy-3-methylpentanoate + NADP(+) = (S)-2-ethyl-2-hydroxy-3-oxobutanoate + NADPH + H(+) [RHEA:13493]
Step 3 of 4: dihydroxy-acid dehydratase (EC 4.2.1.9). Genes: ilvD (IQ24_01175, A0A562NUB0)
  (2R,3R)-2,3-dihydroxy-3-methylpentanoate = (S)-3-methyl-2-oxopentanoate + H2O [RHEA:27694]
  (2R)-2,3-dihydroxy-3-methylbutanoate = 3-methyl-2-oxobutanoate + H2O [RHEA:24809]
Step 4 of 4: branched-chain-amino-acid transaminase (EC 2.6.1.42). Genes: ilvE (IQ24_01249, A0A562NUX7)
  L-isoleucine + 2-oxoglutarate = (S)-3-methyl-2-oxopentanoate + L-glutamate [RHEA:24801]
  L-valine + 2-oxoglutarate = 3-methyl-2-oxobutanoate + L-glutamate [RHEA:24813]
  L-leucine + 2-oxoglutarate = 4-methyl-2-oxopentanoate + L-glutamate [RHEA:18321]
